L-threonine biosynthesis in Botryosphaeria dothidea

Class: Amino-acid biosynthesis. Proteins placed by automatic annotation (unreviewed entries).

Sub-pathway: L-threonine from L-aspartate
Step 2 of 5: aspartate-semialdehyde dehydrogenase (EC 1.2.1.11). Genes: GTA08_BOTSDO13815 (A0A8H4ND27)
  L-aspartate 4-semialdehyde + phosphate + NADP(+) = 4-phospho-L-aspartate + NADPH + H(+) [RHEA:24284]
Step 3 of 5: homoserine dehydrogenase (EC 1.1.1.3). Genes: GTA08_BOTSDO05901 (A0A8H4N310)
  L-homoserine + NADP(+) = L-aspartate 4-semialdehyde + NADPH + H(+) [RHEA:15761]
Step 4 of 5: homoserine kinase (EC 2.7.1.39). Genes: GTA08_BOTSDO08900 (A0A8H4IL53)
  L-homoserine + ATP = O-phospho-L-homoserine + ADP + H(+) [RHEA:13985]

Not placed at a step:
Other members. Genes: GTA08_BOTSDO13818 (A0A8H4J095)
